Fatty Acid Degradation in unclassified Oscillospiraceae (metagenomic species pangenome msp_0902)
Subsystem of Gut microbiome atlas model msp_0902, a genome-scale metabolic model of unclassified Oscillospiraceae (metagenomic species pangenome msp_0902). It holds 5 reactions.
The model file names no subsystems; reactions are grouped by the subsystem or pathway that their identifiers have in BiGG, VMH, KEGG or MetaCyc, so a group may be only a fragment of its pathway.

1. Acetyl-CoA:acetyl-CoA C-acetyltransferase, EC 2.3.1.16, 2.3.1.9
   CoA + Acetoacetyl-CoA => 2 Acetyl-CoA  (cytosol)

2. (S)-3-Hydroxybutanoyl-CoA hydro-lyase, EC 4.2.1.17
   (S)-3-Hydroxybutyryl-CoA <=> H2O + Crotonyl-CoA  (cytosol)

3. Butanoyl-CoA:oxygen 2-oxidoreductase, EC 1.3.3.6, 1.3.99.2, 1.3.99.3, 1.3.99.-
   Crotonyl-CoA + FADH2 => FAD + Butyryl-CoA  (cytosol)

4. Hexanoyl-CoA:(acceptor) 2,3-oxidoreductase, EC 1.3.3.6, 1.3.99.2, 1.3.99.3, 1.3.99.13, 1.3.99.-
   FADH2 + (2E)-Hexenoyl-CoA => FAD + Hexanoyl-CoA  (cytosol)

5. Rubredoxin:NAD+ oxidoreductase, EC 1.18.1.1, 1.18.1.4
   NAD + Reduced rubredoxin <=> NADH + H+ + Oxidized rubredoxin  (cytosol)